Organism: Nocardioides albertanoniae. Proteins placed by automatic annotation (unreviewed entries).

Sub-pathway: (S)-malate from fumarate
Step 1 of 1: fumarate hydratase (EC 4.2.1.2). Genes: fumC (FB381_3764, A0A543AB99)
  (S)-malate = fumarate + H2O [RHEA:12460]

Sub-pathway: oxaloacetate from (S)-malate (quinone route)
Step 1 of 1: malate dehydrogenase (quinone) (EC 1.1.5.4). Genes: mqo (FB381_0424, A0A543A1U3)
  (S)-malate + a quinone = a quinol + oxaloacetate [RHEA:46012]

Sub-pathway: isocitrate from oxaloacetate
Step 1 of 2: citrate synthase (unknown stereospecificity) (EC 2.3.3.16); citrate (Si)-synthase (EC 2.3.3.1). Genes: FB381_1040 (A0A543A3L1)
  oxaloacetate + acetyl-CoA + H2O = citrate + CoA + H(+) [RHEA:16845]
Step 2 of 2: aconitate hydratase (EC 4.2.1.3). Genes: FB381_2288 (A0A543A7B4)
  citrate = D-threo-isocitrate [RHEA:10336]

Sub-pathway: succinyl-CoA from 2-oxoglutarate (dehydrogenase route)
Step 1 of 1: dihydrolipoyllysine-residue succinyltransferase (EC 2.3.1.61); oxoglutarate dehydrogenase (succinyl-transferring) (EC 1.2.4.2). Genes: FB381_1340 (A0A543A4J1)
  N(6)-[(R)-dihydrolipoyl]-L-lysyl-[protein] + succinyl-CoA = N(6)-[(R)-S(8)-succinyldihydrolipoyl]-L-lysyl-[protein] + CoA [RHEA:15213]
  N(6)-[(R)-lipoyl]-L-lysyl-[protein] + 2-oxoglutarate + H(+) = N(6)-[(R)-S(8)-succinyldihydrolipoyl]-L-lysyl-[protein] + CO2 [RHEA:12188]

Sub-pathway: succinate from succinyl-CoA (ligase route)
Step 1 of 1: succinate--CoA ligase (ADP-forming) (EC 6.2.1.5); succinate--CoA ligase (GDP-forming) (EC 6.2.1.4). Genes: sucC (FB381_4090, A0A543AC35), sucD (FB381_4089, A0A543AC45)
  succinate + ATP + CoA = succinyl-CoA + ADP + phosphate [RHEA:17661]
  GTP + succinate + CoA = succinyl-CoA + GDP + phosphate [RHEA:22120]

Not placed at a step:
Other members. Genes: FB381_0099 (A0A543A147), FB381_4408 (A0A543AD08)

Pathway: tricarboxylic acid cycle (carbohydrate metabolism) in Nocardioides albertanoniae.
